A KEGG organism pathway
Organism: Paenibacillus tritici (Prokaryotes > Bacteria > Bacilli > Paenibacillus)
Projected from a reference pathway through KEGG orthologs, so not all of it need apply to this organism.

[Genes]
  secD (KDC22_25765): protein translocase subunit SecD [K03072]
  secF (KDC22_25760): protein translocase subunit SecF [K03074]
  secE (KDC22_29850): preprotein translocase subunit SecE [K03073]
  secG (KDC22_00930): preprotein translocase subunit SecG [K03075]
  secY (KDC22_29660): preprotein translocase subunit SecY [K03076]
  yajC (KDC22_25795): preprotein translocase subunit YajC [K03210]
  yidC (KDC22_09850): membrane protein insertase YidC [K03217]
  KDC22_33220: membrane protein insertase YidC [K03217]
  secA (KDC22_30420): preprotein translocase subunit SecA [K03070; EC 7.4.2.8]
  ftsY (KDC22_15285): signal recognition particle-docking protein FtsY [K03110]
  ffh (KDC22_19720): signal recognition particle protein [K03106; EC 3.6.5.4]
  tatA (KDC22_05255): twin-arginine translocase TatA/TatE family subunit [K03116]
  tatC (KDC22_05260): twin-arginine translocase subunit TatC [K03118]
  KDC22_23675: type IV secretory system conjugative DNA transfer family protein

Name of this pathway: Bacterial secretion system - Paenibacillus tritici
KEGG pathway ptri03070
Class: Environmental Information Processing > Membrane transport
